Arginine biosynthesis - Kaistella sp. 97-N-M2
KEGG pathway kaq00220
Organism: Kaistella sp. 97-N-M2 (Prokaryotes > Bacteria > Bacteroidota > Kaistella)
Derived from the reference map by orthology, which does not show that the pathway is active here.
Only part of this genome's gene assignments is listed here.
Class: Metabolism > Amino acid metabolism

[Reactions]
  L-Glutamine => Carbamoyl phosphate. 2 ATP + L-Glutamine + HCO3- + H2O <=> 2 ADP + Orthophosphate + L-Glutamate + Carbamoyl phosphate (R00575, EC 6.3.5.5). Catalysed by carbamoyl-phosphate synthase large subunit: carB (L0B70_11730).
  L-Glutamate <=> Ammonia. L-Glutamate + NADP+ + H2O <=> 2-Oxoglutarate + Ammonia + NADPH + H+ (R00248, EC 1.4.1.4). Catalysed by glutamate dehydrogenase (NADP+): gdhA (L0B70_05955).
  L-Glutamine => Ammonia. L-Glutamine + H2O <=> L-Glutamate + Ammonia (R00256, EC 6.3.5.5). Catalysed by carbamoyl-phosphate synthase large subunit: carB.
  2-Oxoglutarate => L-Glutamate. L-Aspartate + 2-Oxoglutarate <=> Oxaloacetate + L-Glutamate (R00355, EC 2.6.1.1). Catalysed by aspartate aminotransferase: L0B70_03150.
